# RNA processing > RNA splicing > spliceosome-associated non-snRNP MOS4-associated complex (MAC) > associated components > CRN/MAC10 component

Organism: Chondrus crispus
Source: MapMan bin assignment (Mercator4 X4, Ensembl Plants 39)

Genes assigned to this bin (1):
- CHC_T00005776001 (hypothetical protein)

Identifier: 16.4.5.2.6
Parent bin: RNA processing > RNA splicing > spliceosome-associated non-snRNP MOS4-associated complex (MAC) > associated components
